# mTOR signaling pathway - Phocoena phocoena (harbor porpoise)
KEGG pathway pphc04150
Organism: Phocoena phocoena (harbor porpoise) (Eukaryotes > Animals > Mammals > Artiodactyla)
Projected from a reference pathway through KEGG orthologs, so not all of it need apply to this organism.
Only part of this genome's gene assignments is listed here.
Class: Environmental Information Processing > Signal transduction

The mammalian (mechanistic) target of rapamycin (mTOR) is a highly conserved serine/threonine protein kinase, which exists in two complexes termed mTOR complex 1 (mTORC1) and 2 (mTORC2). mTORC1 contains mTOR, Raptor, PRAS40, Deptor, mLST8, Tel2 and Tti1. mTORC1 is activated by the presence of growth factors, amino acids, energy status, stress and oxygen levels to regulate several biological processes, including lipid metabolism, autophagy, protein synthesis and ribosome biogenesis. On the other hand, mTORC2, which consists of mTOR, mSin1, Rictor, Protor, Deptor, mLST8, Tel2 and Tti1, responds to growth factors and controls cytoskeletal organization, metabolism and survival.

Interactions and regulation (reference wiring, genes placed by orthology)
- Key: -> activation, -| inhibition, => induced expression, =| repressed expression, --- binding, -+- dissociation, ..> indirect effect, -/- lost interaction, ... state change.
- L-Leucine -| SESN2
- SESN2 -| MIOS group (MIOS, WDR24, WDR59, SEC13)
- MIOS group -| DEPDC5/NPRL2/NPRL3
- DEPDC5/NPRL2/NPRL3 -| RRAGA/RRAGB
- RRAGA/RRAGB --- RRAGC/RRAGD
- L-Arginine -| CASTOR1
- CASTOR1 -| MIOS group
- CASTOR1 --- CASTOR2
- SLC7A5 --- SLC3A2
- AMP -> PRKAA1/PRKAA2
- PRKAA1/PRKAA2 -> the complex of TSC1/TSC2 + TBC1D7 (phosphorylation)
- PRKAA1/PRKAA2 -| MTOR (phosphorylation)
- the complex of TSC1/TSC2 + TBC1D7 -| RHEB
- RHEB -> MTOR
- MTOR --- MLST8; TELO2; RPTOR; TTI1
- MTOR -> CLIP1; GRB10; LPIN2/LPIN1/LPIN3; RPS6KB2/RPS6KB1 (phosphorylation)
- MTOR -| ULK1/ULK2; EIF4EBP1 (phosphorylation)
- TELO2 --- TTI1
- EIF4EBP1 -| EIF4E1B group (EIF4E1B, EIF4E, EIF4E2, 136137709 [EIF4E])
- RPS6KB2/RPS6KB1 -> EIF4B (phosphorylation)
- the complex of STK11 + STRADA/STRADB + CAB39/CAB39L -> PRKAA1/PRKAA2 (phosphorylation)
- SLC38A9 -> LAMTOR1 group (LAMTOR1, LAMTOR2, LAMTOR3, LAMTOR4, 136123824 [LAMTOR2])
- LAMTOR1 group -> the complex of RRAGA/RRAGB + RRAGC/RRAGD
- the complex of RRAGA/RRAGB + RRAGC/RRAGD -> MTOR
- ATP6V1A group (ATP6V1A, ATP6V1B2, ATP6V1B1, ATP6V1C2, ATP6V1C1, ATP6V1D, ATP6V1E1, ATP6V1E2, ATP6V1F, ATP6V1G1, ATP6V1G2, ATP6V1G3, ATP6V1H) -> LAMTOR1 group
- FNIP1/FNIP2 --- FLCN
- the complex of FLCN + FNIP1/FNIP2 -> the complex of RRAGA/RRAGB + RRAGC/RRAGD
- SKP2 -| RRAGA/RRAGB (ubiquitination)
- RNF152 -| RRAGA/RRAGB (ubiquitination)
- WNT1 group (WNT1, WNT2, WNT2B, WNT4, WNT5A, WNT5B, WNT6, WNT7A, WNT7B, WNT9A, WNT10A, WNT10B, WNT11, WNT16) -> the complex of FZD7 group (FZD7, FZD1, FZD2, FZD3, FZD4, FZD8, FZD5, FZD6, FZD10, FZD9) + LRP5/LRP6
- the complex of FZD7 group + LRP5/LRP6 -> DVL3/DVL2/DVL1
- DVL3/DVL2/DVL1 -| GSK3B
- GSK3B -> the complex of TSC1/TSC2 + TBC1D7 (phosphorylation)
- TNF -> TNFRSF1A
- TNFRSF1A -> IKBKB
- IKBKB -| the complex of TSC1/TSC2 + TBC1D7 (phosphorylation)
- FZD7 group --- LRP5/LRP6
- DDIT4 -> the complex of TSC1/TSC2 + TBC1D7
- DEPTOR -| MTOR
- PTEN -| Phosphatidylinositol-3,4,5-trisphosphate (phosphorylation)
- Phosphatidylinositol-3,4,5-trisphosphate -> PDPK1
- PDPK1 -> AKT1/AKT3/AKT2 (phosphorylation)
- AKT1/AKT3/AKT2 -> CHUK
- AKT1/AKT3/AKT2 -| AKT1S1; the complex of TSC1/TSC2 + TBC1D7 (phosphorylation)
- AKT1S1 -| RPTOR; MTOR
- CHUK -> MTOR (phosphorylation)
- MTOR --- RICTOR
- MTOR -> RHOA; PRKCA/PRKCB/PRKCG; SGK1/136128132 [SGK1] (phosphorylation)
- RICTOR --- MAPKAP1; PRR5L/PRR5
- IGF1/INS -> IGF1R/INSR
- IGF1R/INSR -> GRB2; IRS1
- GRB2 -> SOS2/SOS1
- SOS2/SOS1 -> HRAS/KRAS/NRAS
- HRAS/KRAS/NRAS -> BRAF/RAF1
- BRAF/RAF1 -> MAP2K1/MAP2K2 (phosphorylation)
- MAP2K1/MAP2K2 -> MAPK1/MAPK3 (phosphorylation)
- MAPK1/MAPK3 -> RPS6KA1 group (RPS6KA1, RPS6KA2, RPS6KA3, RPS6KA6) (phosphorylation)
- MAPK1/MAPK3 -| the complex of TSC1/TSC2 + TBC1D7 (phosphorylation)
- RPS6KA1 group -| the complex of TSC1/TSC2 + TBC1D7 (phosphorylation)
- IRS1 -> PIK3CB group (PIK3CB, PIK3CA, PIK3CD, PIK3R1, PIK3R2, PIK3R3) (phosphorylation)
- PIK3CB group -> Phosphatidylinositol-3,4,5-trisphosphate
- PIK3CB group -> MTOR (phosphorylation)
- GRB10 -| IGF1R/INSR
- RPS6KB2/RPS6KB1 -| IRS1 (phosphorylation)

Genes
- WNT2 (136128066): wingless-type MMTV integration site family, member 2 [K00182]
- WNT2B (136129370): wingless-type MMTV integration site family, member 2 [K00182]
- WNT4 (136131787): wingless-type MMTV integration site family, member 4 [K00408]
- WNT5A (136129242): wingless-type MMTV integration site family, member 5 [K00444]
- WNT5B (136130865): wingless-type MMTV integration site family, member 5 [K00444]
- WNT6 (136125936): wingless-type MMTV integration site family, member 6 [K00445]
- WNT7A (136129432): wingless-type MMTV integration site family, member 7 [K00572]
- WNT7B (136131057): wingless-type MMTV integration site family, member 7 [K00572]
- PIK3CB (136121894): phosphatidylinositol-4,5-bisphosphate 3-kinase catalytic subunit alpha/beta/delta [K00922; EC 2.7.1.153]
- PIK3CA (136122218): phosphatidylinositol-4,5-bisphosphate 3-kinase catalytic subunit alpha/beta/delta [K00922; EC 2.7.1.153]
- PIK3CD (136137001): phosphatidylinositol-4,5-bisphosphate 3-kinase catalytic subunit alpha/beta/delta [K00922; EC 2.7.1.153]
- WNT9A (136121338): wingless-type MMTV integration site family, member 9 [K01064]
- PTEN (136136682): phosphatidylinositol-3,4,5-trisphosphate 3-phosphatase and dual-specificity protein phosphatase PTEN [K01110; EC 3.1.3.16, 3.1.3.48, 3.1.3.67]
- WNT10A (136125757): wingless-type MMTV integration site family, member 10 [K01357]
- WNT10B (136130573): wingless-type MMTV integration site family, member 10 [K01357]
- WNT11 (136126814): wingless-type MMTV integration site family, member 11 [K01384]
- WNT16 (136128432): wingless-type MMTV integration site family, member 16 [K01558]
- ATP6V1H (136136802): V-type H+-transporting ATPase subunit H [K02144]
- ATP6V1A (136121901): V-type H+-transporting ATPase subunit A [K02145; EC 7.1.2.2]
- ATP6V1B2 (136125192): V-type H+-transporting ATPase subunit B [K02147]
- ATP6V1B1 (136133509): V-type H+-transporting ATPase subunit B [K02147]
- ATP6V1C2 (136133775): V-type H+-transporting ATPase subunit C [K02148]
- ATP6V1C1 (136136838): V-type H+-transporting ATPase subunit C [K02148]
- ATP6V1D (136118021): V-type H+-transporting ATPase subunit D [K02149]
- ATP6V1E1 (136130515): V-type H+-transporting ATPase subunit E [K02150]
- ATP6V1E2 (136133582): V-type H+-transporting ATPase subunit E [K02150]
- ATP6V1F (136128314): V-type H+-transporting ATPase subunit F [K02151]
- ATP6V1G1 (136124656): V-type H+-transporting ATPase subunit G [K02152]
- ATP6V1G2 (136129331): V-type H+-transporting ATPase subunit G [K02152]
- ATP6V1G3 (136137603): V-type H+-transporting ATPase subunit G [K02152]
- FZD2 (136138456): frizzled 2 [K02235]
- FZD3 (136124284): frizzled 3 [K02329]
- DVL3 (136121918): segment polarity protein dishevelled [K02353]
- DVL2 (136138000): segment polarity protein dishevelled [K02353]
- DVL1 (136140337): segment polarity protein dishevelled [K02353]
- FZD4 (136127106): frizzled 4 [K02354]
- FZD8 (136118887): frizzled 5/8 [K02375]
- FZD5 (136125918): frizzled 5/8 [K02375]
- FZD6 (136136955): frizzled 6 [K02376]
- FZD7 (136125765): frizzled 1/7 [K02432]
- FZD1 (136128165): frizzled 1/7 [K02432]
- PIK3R1 (136120986): phosphoinositide-3-kinase regulatory subunit alpha/beta/delta [K02649]
- PIK3R2 (136121133): phosphoinositide-3-kinase regulatory subunit alpha/beta/delta [K02649]
- PIK3R3 (136139988): phosphoinositide-3-kinase regulatory subunit alpha/beta/delta [K02649]
- PRKCA (136138678): classical protein kinase C alpha type [K02677; EC 2.7.11.13]
- HRAS (136127647): GTPase HRas [K02833]
- FZD10 (136133074): frizzled 9/10 [K02842]
- FZD9 (136135495): frizzled 9/10 [K02842]
- LRP5 (136127157): low density lipoprotein receptor-related protein 5/6 [K03068]
- LRP6 (136130808): low density lipoprotein receptor-related protein 5/6 [K03068]
- GSK3B (136122492): glycogen synthase kinase 3 beta [K03083; EC 2.7.11.26]
- SOS2 (136118126): son of sevenless [K03099]
- SOS1 (136133713): son of sevenless [K03099]
- TNF (136130037): (RefSeq) tumor necrosis factor [K03156]
- TNFRSF1A (136130956): (RefSeq) tumor necrosis factor receptor superfamily member 1A [K03158]
- WNT1 (136131270): wingless-type MMTV integration site family, member 1 [K03209]
- EIF4B (136130357): translation initiation factor 4B [K03258]
- EIF4E1B (136120327): translation initiation factor 4E [K03259]
- EIF4E (136123781): translation initiation factor 4E [K03259]
- EIF4E2 (136126142): translation initiation factor 4E [K03259]
- 136137709: translation initiation factor 4E [K03259]
- SKP2 (136120795): F-box and leucine-rich repeat protein 1 (S-phase kinase-associated protein 2) [K03875]
- GRB2 (136138086): growth factor receptor-bound protein 2 [K04364]
- BRAF (136128398): B-Raf proto-oncogene serine/threonine-protein kinase [K04365; EC 2.7.11.1]
- RAF1 (136129277): RAF proto-oncogene serine/threonine-protein kinase [K04366; EC 2.7.11.1]
- MAP2K1 (136118026): mitogen-activated protein kinase kinase 1 [K04368; EC 2.7.12.2]
- MAP2K2 (136120576): mitogen-activated protein kinase kinase 2 [K04369; EC 2.7.12.2]
- LAMTOR3 (136123496): ragulator complex protein LAMTOR3 [K04370]
- MAPK1 (136133325): mitogen-activated protein kinase 1/3 [K04371; EC 2.7.11.24]
- MAPK3 (136134400): mitogen-activated protein kinase 1/3 [K04371; EC 2.7.11.24]
- RPS6KA1 (136120760): ribosomal protein S6 kinase alpha-1/2/3/6 [K04373; EC 2.7.11.1]
- RPS6KA2 (136131949): ribosomal protein S6 kinase alpha-1/2/3/6 [K04373; EC 2.7.11.1]
- RPS6KA3 (136142425): ribosomal protein S6 kinase alpha-1/2/3/6 [K04373; EC 2.7.11.1]
- RPS6KA6 (136142495): ribosomal protein S6 kinase alpha-1/2/3/6 [K04373; EC 2.7.11.1]
- AKT1 (136118632): RAC serine/threonine-protein kinase [K04456; EC 2.7.11.1]
- AKT3 (136136354): RAC serine/threonine-protein kinase [K04456; EC 2.7.11.1]
- AKT2 (136141045): RAC serine/threonine-protein kinase [K04456; EC 2.7.11.1]
- CHUK (136136679): inhibitor of nuclear factor kappa-B kinase subunit alpha [K04467; EC 2.7.11.10]
- RHOA (136129266): Ras homolog gene family, member A [K04513]
- INS (136126649): (RefSeq) insulin [K04526]
- INSR (136120993): insulin receptor [K04527; EC 2.7.10.1]
- RPS6KB2 (136126301): ribosomal protein S6 kinase beta [K04688; EC 2.7.11.1]
- RPS6KB1 (136138902): ribosomal protein S6 kinase beta [K04688; EC 2.7.11.1]
- IGF1R (136118169): insulin-like growth factor 1 receptor [K05087; EC 2.7.10.1]
- IGF1 (136130428): (RefSeq) insulin-like growth factor I isoform X1 [K05459]
- PDPK1 (136134652): 3-phosphoinositide dependent protein kinase-1 [K06276; EC 2.7.11.1]
- SLC3A2 (136126495): solute carrier family 3, member 2 [K06519]
- PRKAA1 (136121676): 5'-AMP-activated protein kinase, catalytic alpha subunit [K07198; EC 2.7.11.31]
- PRKAA2 (136138806): 5'-AMP-activated protein kinase, catalytic alpha subunit [K07198; EC 2.7.11.31]
- MTOR (136123072): serine/threonine-protein kinase mTOR [K07203; EC 2.7.11.1]
- RPTOR (136139244): regulatory associated protein of mTOR [K07204]
- EIF4EBP1 (136141818): eukaryotic translation initiation factor 4E binding protein 1 [K07205]
- TSC1 (136124844): tuberous sclerosis 1 [K07206]
- TSC2 (136135135): tuberous sclerosis 2 [K07207]
- RHEB (136127874): Ras homolog enriched in brain [K07208]
- IKBKB (136141826): inhibitor of nuclear factor kappa-B kinase subunit beta [K07209; EC 2.7.11.10]
- STK11 (136120703): serine/threonine-protein kinase 11 [K07298; EC 2.7.11.1]
- KRAS (136130334): GTPase KRas [K07827]
- NRAS (136125894): GTPase NRas [K07828]
- MLST8 (136134614): target of rapamycin complex subunit LST8 [K08266]
- RICTOR (136119994): rapamycin-insensitive companion of mTOR [K08267]
- ULK2 (136138131): serine/threonine-protein kinase ULK2 [K08269; EC 2.7.11.1]
- DDIT4 (136136469): DNA-damage-inducible transcript 4 [K08270]
- STRADA (136137972): STE20-related kinase adapter protein alpha [K08271]
- CAB39 (136125626): calcium binding protein 39 [K08272]
- CAB39L (136137724): calcium binding protein 39 [K08272]
- FLCN (136138461): folliculin [K09594]
- CLIP1 (136132692): CAP-Gly domain-containing linker protein 1 [K10421]
- TELO2 (136134970): telomere length regulation protein [K11137]
- 136128132: serum/glucocorticoid-regulated kinase 1 [K13302; EC 2.7.11.1]
- SGK1 (136132127): serum/glucocorticoid-regulated kinase 1 [K13302; EC 2.7.11.1]
- SLC7A5 (136140503): solute carrier family 7 (L-type amino acid transporter), member 5 [K13780]
- SEC13 (136129121): protein transport protein SEC13 [K14004]
- SLC38A9 (136120494): solute carrier family 38 (sodium-coupled neutral amino acid transporter), member 9 [K14995]
- RNF152 (136133289): E3 ubiquitin-protein ligase RNF152 [K15705; EC 2.3.2.27]
- LPIN2 (136132571): phosphatidate phosphatase LPIN [K15728; EC 3.1.3.4]
- LPIN1 (136133732): phosphatidate phosphatase LPIN [K15728; EC 3.1.3.4]
- LPIN3 (136135746): phosphatidate phosphatase LPIN [K15728; EC 3.1.3.4]
- IRS1 (136125863): insulin receptor substrate 1 [K16172]
- AKT1S1 (136141113): proline-rich AKT1 substrate 1 [K16184]
- RRAGA (136124353): Ras-related GTP-binding protein A/B [K16185]
- RRAGB (136142375): Ras-related GTP-binding protein A/B [K16185]
- RRAGC (136124508): Ras-related GTP-binding protein C/D [K16186]
- RRAGD (136131962): Ras-related GTP-binding protein C/D [K16186]
- STRADB (136125677): STE20-related kinase adapter protein beta [K17532]
- PRKCB (136134693): classical protein kinase C beta type [K19662; EC 2.7.11.13]
- PRKCG (136141461): classical protein kinase C gamma type [K19663; EC 2.7.11.13]
- GRB10 (136128423): growth factor receptor-bound protein 10 [K20064]
- SESN2 (136125126): sestrin 2 [K20394]
- TBC1D7 (136129231): TBC1 domain family member 7 [K20396]
- LAMTOR1 (136127176): ragulator complex protein LAMTOR1 [K20397]
- 136123824: ragulator complex protein LAMTOR2 [K20398]
- LAMTOR2 (136130529): ragulator complex protein LAMTOR2 [K20398]
- LAMTOR4 (136135126): ragulator complex protein LAMTOR4 [K20399]
- FNIP1 (136120077): folliculin-interacting protein 1 [K20400]
- FNIP2 (136123757): folliculin-interacting protein 2 [K20401]
- DEPTOR (136137074): DEP domain-containing mTOR-interacting protein [K20402]
- TTI1 (136134919): TELO2-interacting protein 1 [K20403]
- DEPDC5 (136133296): SEA/GATOR complex protein SEA1/DEPDC5 [K20404]
- NPRL2 (136128739): nitrogen permease regulator 2 [K20405]
- NPRL3 (136134790): nitrogen permease regulator 3 [K20406]
- MIOS (136128194): SEA/GATOR complex protein SEA4/MIOS [K20407]
- WDR24 (136135219): SEA/GATOR complex protein SEA2/WDR24 [K20408]
- WDR59 (136140491): SEA/GATOR complex protein SEA3/WDR59 [K20409]
- MAPKAP1 (136124117): target of rapamycin complex 2 subunit MAPKAP1/AVO1 [K20410]
- PRR5L (136126763): proline-rich protein 5 [K20411]
- PRR5 (136130658): proline-rich protein 5 [K20411]
- ULK1 (136132767): serine/threonine-protein kinase ULK1 [K21357; EC 2.7.11.1]
- CASTOR1 (136132896): cytosolic arginine sensor for mTORC1 subunit 1 [K23080]
- CASTOR2 (136134987): cytosolic arginine sensor for mTORC1 subunit 2 [K23081]
